Organism: Linum usitatissimum
Source: PlantRegMap
Method: promoter motif matches that lie in conserved elements or pass the FunTFBS conservation filter

Targets with a functional binding site (FunTFBS) (14):
Lus10000762.g, Lus10001113.g, Lus10004161.g, Lus10005454.g, Lus10008964.g, Lus10017610.g, Lus10017919.g, Lus10018302.g, Lus10025512.g, Lus10031431.g, Lus10039481.g, Lus10040823.g, Lus10041894.g, Lus10042709.g

Regulon: Lus10036401.g targets
